MapMan bin: Coenzyme metabolism > biotin synthesis > biotin synthase
Species: Chondrus crispus
Database: MapMan bin assignment (Mercator4 X4, Ensembl Plants 39)
Identifier: 7.6.3
Parent bin: Coenzyme metabolism > biotin synthesis

Genes assigned to this bin (1):
- CHC_T00009361001 (biotin synthetase)
